N(7)-methylguanine-tRNA biosynthesis in Dufourea novaeangliae

Class: tRNA modification. Proteins placed by automatic annotation (unreviewed entries).

Member: tRNA (guanine(46)-N(7))-methyltransferase (EC 2.1.1.33). Genes: WN55_04592 (A0A154P1F2)
  guanosine(46) in tRNA + S-adenosyl-L-methionine = N(7)-methylguanosine(46) in tRNA + S-adenosyl-L-homocysteine [RHEA:42708]
Other members. Genes: WN55_04349 (A0A154PLV7)
